chlorophyll a degradation I

Organism: Sphagnum fallax
Source: SfallaxCyc enzyme list, placed on PMN pathways by enzyme name (computationally predicted pathway/genome database)

Reaction steps:
1. chlorophyll a + H2O => H+ + chlorophyllide a + phytol (EC 3.1.1.14; RXN-7738)
   enzyme: Chlorophyllase, encoded by Sphfalx05G090800, Sphfalx01G008700, Sphfalx01G009400, Sphfalx08G111000, Sphfalx05G019200, Sphfalx12G054100, Sphfalx12G056300
2. chlorophyllide a + 2 H+ => pheophorbide a + Mg2+ (EC 4.99.1.10; RXN-7739)
   enzyme: magnesium dechelatase, encoded by Sphfalx18G005000
3. pheophorbide a + dioxygen + 2 reduced ferredoxin [iron-sulfur] cluster + 2 H+ => epoxypheophorbide a + H2O + 2 oxidized ferredoxin [iron-sulfur] cluster (RXN-17252)
   enzyme: Pheophorbide a oxygenase, encoded by Sphfalx13G118800, Sphfalx13G120000, Sphfalx13G120200, Sphfalx13G120500, Sphfalx14G095800, Sphfalx02G026700, Sphfalx02G099000, Sphfalx03G017100, Sphfalx05G066600
4. epoxypheophorbide a + H2O => red chlorophyll catabolite (RXN-17253; spontaneous)
5. red chlorophyll catabolite + 2 reduced ferredoxin [iron-sulfur] cluster + 2 H+ => primary fluorescent chlorophyll catabolite + 2 oxidized ferredoxin [iron-sulfur] cluster (EC 1.3.7.12; RXN-7741)
   enzyme: red chlorophyll catabolite reductase, encoded by Sphfalx18G058600
6. pheophorbide a + H2O + H+ => pyropheophorbide a + methanol + CO2 (EC 3.1.1.82; 3.1.1.82-RXN)
   enzyme: pheophorbidase, encoded by Sphfalx02G029100
   follows step 2

Genes (19): Sphfalx05G090800, Sphfalx01G008700, Sphfalx01G009400, Sphfalx08G111000, Sphfalx05G019200, Sphfalx12G054100, Sphfalx12G056300, Sphfalx18G005000, Sphfalx13G118800, Sphfalx13G120000, Sphfalx13G120200, Sphfalx13G120500, Sphfalx14G095800, Sphfalx02G026700, Sphfalx02G099000, Sphfalx03G017100, Sphfalx05G066600, Sphfalx18G058600, Sphfalx02G029100

Identifier: PWY-5098
Pathway class: Chlorophyll a Degradation
Evidence in the reference record: computational

Summary (from the reference record of this pathway):
General Information: Chlorophyll degradation, corresponding to the loss of green color, is an integral part of leaf senescence and fruit ripening [PMID 16113212, 15012204, 10767575, 12675736]. Chlorophyll degradation occurs in plastids and is divided into early steps which are common to all plants and lead to the production of a colourless, blue-fluorescing intermediate (primary fluorescent chlorophyll catabolite or pFCC) via the formation of a red chlorophyll catabolite (RCC). The final steps of chlorophyll catabolism are species-specific and involve a diversity of modifications of pFCC before the catabolites are finally stored in the vacuole in the form of NCCs [PMID 15012204, 16448336]. NCCs share a common tetrapyrrolic skeleton with an oxygenolytically opened porphyrin macrocycle, with peripheral, species-specific modification at several side chains within different NCCs. The final conversion of modified FCCs to NCCs is a non-enzymatic reaction catalyzed by the acidic vacuolar pH. Enzymatic steps: One of the first step of chlorophyll degradation is dephytylation, or removal of the phytol moiety of the compound. A substantial portion of this phytol remains esterified with fatty acids and with acetic acid, whilst the rest is photooxidatively converted into various isoprenoid compounds. This step is catalyzed by chlorophyllases which have been described in several plants species (for review see [PMID 16448336]) and acts primarily on chlorophyll a. The second enzyme of the pathway, Mg dechelatase, remains elusive. This enzyme catalyzes the release of Mg2+ from chlorophyllide a in exchange from two protons to form pheophorbide a. Since the purification of the protein has been unsuccessful and has led to the detection of a low-molecular-weight compound rather than a protein, the removal of Mg2+ from chlorophyllide a has been postulated to be performed by a 'Mg-dechelating substance', or MCS. It is uncertain whether MCS represents an active cofactor of Mg-dechelatase. The structure of either Mg-dechelatase or MCS remains to be determined [PMID 16448336]. The next two steps are decisive in the loss of green colour. The ring-opening of, and production of the first identifiable colourless product pFCC from pheophorbide a requires two proteins from gerontoplasts membranes and stroma. Opening of the ring through oxygenolysis of pheophorbide a is catalyzed by the membrane-localized, nonheme iron-containing monooxygenase, pheophorbide a oxygenase (PaO) which yields red bilin RCC. This compound is channeled to RCCR which further reduces it to form pFCC. Both enzymes use reduced ferredoxin as immediate electron donor[PMID 15012204].
